Organism: Fragaria vesca
Source: MapMan bin assignment (PLAZA 5.0)

Genes assigned to this bin (1):
- FvH4_6g38970

MapMan bin: RNA processing > organelle machinery > post-transcriptional gene expression regulation > plastidial RNA processing factor (PPR287)
Identifier: 16.11.5.6
Parent bin: RNA processing > organelle machinery > post-transcriptional gene expression regulation
